RNA biosynthesis > RNA polymerase II-dependent transcription > transcription co-activation > MEDIATOR complex > head module > component MED30
Solanum tuberosum, MapMan bin assignment (PLAZA 5.0)

Identifier: 15.3.4.4.1.10
Parent bin: RNA biosynthesis > RNA polymerase II-dependent transcription > transcription co-activation > MEDIATOR complex > head module

Genes assigned to this bin (1):
- LOC102589254 (mediator of RNA polymerase II transcription subunit 30)
